Organism: Lachnoclostridium phytofermentans ISDg. Proteins placed by automatic annotation (unreviewed entries).

Other members. Genes: Cphy_3432 (A9KHT8)

Pathway: alginate biosynthesis (glycan biosynthesis) in Lachnoclostridium phytofermentans ISDg.
